Steroid biosynthesis in Lanius ludovicianus

Class: Lipid metabolism. Proteins placed by automatic annotation (unreviewed entries).

Other members. Genes: Cyp17a1 (LANLUD_R04935, A0A7K5RPV1)
